L-isoleucine biosynthesis I (from threonine)

Organism: Dioscorea rotundata
Source: DrotundataCyc enzyme list, placed on PMN pathways by enzyme name (computationally predicted pathway/genome database)

Identifier: ILEUSYN-PWY
Pathway class: L-isoleucine Biosynthesis
Part of: superpathway of branched chain amino acid biosynthesis; superpathway of L-isoleucine biosynthesis I; superpathway of isoleucine and valine biosynthesis
Linked pathways: L-threonine -> L-threonine biosynthesis
Evidence in the reference record: experimental

Summary (from the reference record of this pathway):
All three branched-chain amino acids, leucine, isoleucine and valine, are essential amino acids, which human and animals must obtain from their diet. The biosynthesis pathways in plants are largely inferred from microbial pathways. Valine and leucine are both derived from pyruvate. Their biosynthesis shares the same initial steps. On the other hand, isoleucine is derived from threonine. However, the isoleucine biosynthesis pathway is almost parallel to valine biosynthesis, except for its first step which involves a threonine deaminase. These two pathways share four common enzymes, each enzyme has dual substrate specificity. Many steps in the branched-chain amino acid biosynthesis pathways are commercially significant targets for herbicides. They include threonine deaminase, acetolactate synthase, and ketol-acid reductoisomerase. This pathway occurs in plastids.

Reaction steps:
1. L-threonine => (Z)-2-aminobutenoate + H2O (RXN-15122)
   enzyme: threonine deaminase, encoded by DRNTG_12168
2. (Z)-2-aminobutenoate => 2-iminobutanoate (RXN-15121; spontaneous)
3. 2-iminobutanoate + H2O => 2-oxobutanoate + ammonium (EC 3.5.99.10; RXN-15123; spontaneous)
   follows step 1
4. H+ + pyruvate + 2-oxobutanoate => (S)-2-aceto-2-hydroxybutanoate + CO2 (EC 2.2.1.6; ACETOOHBUTSYN-RXN)
   no enzyme is linked to this step in the database
   follows step 1
5. H+ + (S)-2-aceto-2-hydroxybutanoate + NADPH => (R)-2,3-dihydroxy-3-methylpentanoate + NADP+ (EC 1.1.1.86; ACETOOHBUTREDUCTOISOM-RXN)
   no enzyme is linked to this step in the database
6. (R)-2,3-dihydroxy-3-methylpentanoate => (3S)-3-methyl-2-oxopentanoate + H2O (EC 4.2.1.9; DIHYDROXYMETVALDEHYDRAT-RXN)
   no enzyme is linked to this step in the database
7. L-glutamate + (3S)-3-methyl-2-oxopentanoate => L-isoleucine + 2-oxoglutarate (EC 2.6.1.42; BRANCHED-CHAINAMINOTRANSFERILEU-RXN)
   no enzyme is linked to this step in the database

Genes (1): DRNTG_12168
